Organism: Psittacicella gerlachiana. Proteins placed by automatic annotation (unreviewed entries).

Other members. Genes: mtnN (CKF59_03350, A0A3A1YDT4)

Pathway: L-methionine biosynthesis via salvage pathway (amino-acid biosynthesis) in Psittacicella gerlachiana.
